UDP-N-acetyl-alpha-D-glucosamine biosynthesis in Aerococcus tenax

Class: Nucleotide-sugar biosynthesis. Proteins placed by automatic annotation (unreviewed entries).

Sub-pathway: UDP-N-acetyl-alpha-D-glucosamine from N-acetyl-alpha-D-glucosamine 1-phosphate
Step 1 of 1: UDP-N-acetylglucosamine diphosphorylase (EC 2.7.7.23); glucosamine-1-phosphate N-acetyltransferase (EC 2.3.1.157). Genes: glmU (F6I34_05025, A0A5N1BRT0)
  N-acetyl-alpha-D-glucosamine 1-phosphate + UTP + H(+) = UDP-N-acetyl-alpha-D-glucosamine + diphosphate [RHEA:13509]
  alpha-D-glucosamine 1-phosphate + acetyl-CoA = N-acetyl-alpha-D-glucosamine 1-phosphate + CoA + H(+) [RHEA:13725]
